Peptidoglycan biosynthesis - Xanthomonas citri subsp. citri 306
KEGG pathway xac00550
Organism: Xanthomonas citri subsp. citri 306 (Prokaryotes > Bacteria > other Gammaproteobacteria > Xanthomonas)
Projected from a reference pathway through KEGG orthologs, so not all of it need apply to this organism.
Class: Metabolism > Glycan biosynthesis and metabolism

Peptidoglycan is a macromolecule made of long aminosugar strands cross-linked by short peptides. It forms the cell wall in bacteria surrounding the cytoplasmic membrane. The glycan strands are typically comprised of repeating N-acetylglucosamine (GlcNAc) and N-acetylmuramic acid (MurNAc) disaccharides. Each MurNAc is linked to a peptide of three to five amino acid residues. Disaccharide subunits are first assembled on the cytoplasmic side of the bacterial membrane on a polyisoprenoid anchor (lipid I and II). Polymerization of disaccharide subunits by transglycosylases and cross-linking of glycan strands by transpeptidases occur on the other side of the membrane. Bacterial cell wall biosynthesis inhibitors form a major class of antibiotics.

Reactions:
UDP-N-acetyl-alpha-D-glucosamine => UDP-N-acetyl-3-(1-carboxyvinyl)-D-glucosamine. Phosphoenolpyruvate + UDP-N-acetyl-alpha-D-glucosamine <=> UDP-N-acetyl-3-(1-carboxyvinyl)-D-glucosamine + Orthophosphate (R00660, EC 2.5.1.7). Catalysed by UDP-N-acetylglucosamine 1-carboxyvinyltransferase: murA (XAC2965).
UDP-N-acetyl-3-(1-carboxyvinyl)-D-glucosamine => UDP-N-acetylmuramate. UDP-N-acetylmuramate + NAD+ <=> UDP-N-acetyl-3-(1-carboxyvinyl)-D-glucosamine + NADH + H+ (R03191, EC 1.3.1.98). Catalysed by UDP-N-acetylmuramate dehydrogenase: murB (XAC1804).
UDP-N-acetylmuramate => UDP-N-acetylmuramoyl-L-alanine. ATP + UDP-N-acetylmuramate + L-Alanine <=> ADP + Orthophosphate + UDP-N-acetylmuramoyl-L-alanine (R03193, EC 6.3.2.8). Catalysed by UDP-N-acetylmuramate--alanine ligase: murC (XAC0780).
UDP-N-acetylmuramoyl-L-alanyl-gamma-D-glutamyl-L-lysine + D-Alanyl-D-alanine => UDPMurNAc(oyl-L-Ala-D-gamma-Glu-L-Lys-D-Ala-D-Ala). ATP + UDP-N-acetylmuramoyl-L-alanyl-gamma-D-glutamyl-L-lysine + D-Alanyl-D-alanine <=> ADP + Orthophosphate + UDPMurNAc(oyl-L-Ala-D-gamma-Glu-L-Lys-D-Ala-D-Ala) (R04573, EC 6.3.2.10). Catalysed by UDP-N-acetylmuramoyl-tripeptide--D-alanyl-D-alanine ligase: murF (XAC0776).
UDPMurNAc(oyl-L-Ala-D-gamma-Glu-L-Lys-D-Ala-D-Ala) + di-trans,poly-cis-Undecaprenyl phosphate => MurAc(oyl-L-Ala-D-gamma-Glu-L-Lys-D-Ala-D-Ala)-diphospho-undecaprenol. UDPMurNAc(oyl-L-Ala-D-gamma-Glu-L-Lys-D-Ala-D-Ala) + di-trans,poly-cis-Undecaprenyl phosphate <=> UMP + MurAc(oyl-L-Ala-D-gamma-Glu-L-Lys-D-Ala-D-Ala)-diphospho-undecaprenol (R05629, EC 2.7.8.13). Catalysed by phospho-N-acetylmuramoyl-pentapeptide-transferase: mraY (XAC0777).
MurAc(oyl-L-Ala-D-gamma-Glu-L-Lys-D-Ala-D-Ala)-diphospho-undecaprenol => Undecaprenyl-diphospho-N-acetylmuramoyl-(N-acetylglucosamine)-L-alanyl-gamma-D-glutamyl-L-lysyl-D-alanyl-D-alanine. MurAc(oyl-L-Ala-D-gamma-Glu-L-Lys-D-Ala-D-Ala)-diphospho-undecaprenol + UDP-N-acetyl-alpha-D-glucosamine <=> Undecaprenyl-diphospho-N-acetylmuramoyl-(N-acetylglucosamine)-L-alanyl-gamma-D-glutamyl-L-lysyl-D-alanyl-D-alanine + UDP (R05662, EC 2.4.1.227). Catalysed by UDP-N-acetylglucosamine--N-acetylmuramyl-(pentapeptide) pyrophosphoryl-undecaprenol N-acetylglucosamine transferase: murG (XAC0779).
UDP-N-acetylmuramoyl-L-alanyl-D-glutamate => UDP-N-acetylmuramoyl-L-alanyl-gamma-D-glutamyl-meso-2,6-diaminopimelate. ATP + UDP-N-acetylmuramoyl-L-alanyl-D-glutamate + meso-2,6-Diaminoheptanedioate <=> ADP + Orthophosphate + UDP-N-acetylmuramoyl-L-alanyl-gamma-D-glutamyl-meso-2,6-diaminopimelate (R02788, EC 6.3.2.13). Catalysed by UDP-N-acetylmuramoyl-L-alanyl-D-glutamate--2,6-diaminopimelate ligase: murE (XAC0775).
UDP-N-acetylmuramoyl-L-alanyl-gamma-D-glutamyl-meso-2,6-diaminopimelate + D-Alanyl-D-alanine => UDP-N-acetylmuramoyl-L-alanyl-D-glutamyl-6-carboxy-L-lysyl-D-alanyl-D-alanine. ATP + UDP-N-acetylmuramoyl-L-alanyl-gamma-D-glutamyl-meso-2,6-diaminopimelate + D-Alanyl-D-alanine <=> ADP + Orthophosphate + UDP-N-acetylmuramoyl-L-alanyl-D-glutamyl-6-carboxy-L-lysyl-D-alanyl-D-alanine (R04617, EC 6.3.2.10). Catalysed by UDP-N-acetylmuramoyl-tripeptide--D-alanyl-D-alanine ligase: murF.
UDP-N-acetylmuramoyl-L-alanyl-D-glutamyl-6-carboxy-L-lysyl-D-alanyl-D-alanine + di-trans,poly-cis-Undecaprenyl phosphate => Undecaprenyl-diphospho-N-acetylmuramoyl-L-alanyl-D-glutamyl-meso-2,6-diaminopimeloyl-D-alanyl-D-alanine. UDP-N-acetylmuramoyl-L-alanyl-D-glutamyl-6-carboxy-L-lysyl-D-alanyl-D-alanine + di-trans,poly-cis-Undecaprenyl phosphate <=> UMP + Undecaprenyl-diphospho-N-acetylmuramoyl-L-alanyl-D-glutamyl-meso-2,6-diaminopimeloyl-D-alanyl-D-alanine (R05630, EC 2.7.8.13). Catalysed by phospho-N-acetylmuramoyl-pentapeptide-transferase: mraY.
Undecaprenyl-diphospho-N-acetylmuramoyl-L-alanyl-D-glutamyl-meso-2,6-diaminopimeloyl-D-alanyl-D-alanine => Undecaprenyl-diphospho-N-acetylmuramoyl-(N-acetylglucosamine)-L-alanyl-D-glutamyl-meso-2,6-diaminopimeloyl-D-alanyl-D-alanine. Undecaprenyl-diphospho-N-acetylmuramoyl-L-alanyl-D-glutamyl-meso-2,6-diaminopimeloyl-D-alanyl-D-alanine + UDP-N-acetyl-alpha-D-glucosamine <=> Undecaprenyl-diphospho-N-acetylmuramoyl-(N-acetylglucosamine)-L-alanyl-D-glutamyl-meso-2,6-diaminopimeloyl-D-alanyl-D-alanine + UDP (R05032, EC 2.4.1.227). Catalysed by UDP-N-acetylglucosamine--N-acetylmuramyl-(pentapeptide) pyrophosphoryl-undecaprenol N-acetylglucosamine transferase: murG.
UDP-N-acetylmuramoyl-L-alanine => UDP-N-acetyl-alpha-D-muramoyl-L-alanyl-L-glutamate. ATP + UDP-N-acetylmuramoyl-L-alanine + L-Glutamate <=> ADP + Orthophosphate + UDP-N-acetyl-alpha-D-muramoyl-L-alanyl-L-glutamate (R12272, EC 6.3.2.53). Catalysed by UDP-N-acetylmuramoyl-L-alanine---L-glutamate ligase: murD (XAC2908).
UDP-N-acetyl-alpha-D-muramoyl-L-alanyl-L-glutamate => UDP-N-acetylmuramoyl-L-alanyl-D-glutamate. ATP + UDP-N-acetyl-alpha-D-muramoyl-L-alanyl-L-glutamate + H2O <=> AMP + Diphosphate + UDP-N-acetylmuramoyl-L-alanyl-D-glutamate (R12271, EC 5.1.1.23). Catalysed by UDP-N-acetyl-alpha-D-muramoyl-L-alanyl-L-glutamate epimerase: XAC2909.
UDP-N-acetyl-3-(1-carboxyvinyl)-D-glucosamine => UDP-N-acetylmuramate. UDP-N-acetylmuramate + NADP+ <=> UDP-N-acetyl-3-(1-carboxyvinyl)-D-glucosamine + NADPH + H+ (R03192, EC 1.3.1.98). Catalysed by UDP-N-acetylmuramate dehydrogenase: murB.
D-Alanine <=> D-Alanyl-D-alanine. ATP + 2 D-Alanine <=> ADP + Orthophosphate + D-Alanyl-D-alanine (R01150, EC 6.3.2.4). Catalysed by D-alanine-D-alanine ligase: ddlB (XAC0781).
trans,trans-Farnesyl diphosphate => di-trans,poly-cis-Undecaprenyl diphosphate. trans,trans-Farnesyl diphosphate + 8 Isopentenyl diphosphate <=> di-trans,poly-cis-Undecaprenyl diphosphate + 8 Diphosphate (R06447, EC 2.5.1.31). Catalysed by undecaprenyl diphosphate synthase: uppS (XAC1417).
di-trans,poly-cis-Undecaprenyl diphosphate => di-trans,poly-cis-Undecaprenyl phosphate. di-trans,poly-cis-Undecaprenyl diphosphate + H2O <=> di-trans,poly-cis-Undecaprenyl phosphate + Orthophosphate (R05627, EC 3.6.1.27). Catalysed by undecaprenyl-diphosphatase: bacA (XAC0203); undecaprenyl-diphosphatase: XAC1037.

Other genes on the map:
mtgA (XAC3047): monofunctional biosynthetic peptidoglycan transglycosylase [K03814; EC 2.4.99.28]
mrcA (XAC3386): penicillin-binding protein 1A [K05366; EC 2.4.99.28, 3.4.16.4]
ponB (XAC3109): penicillin-binding protein 1B [K05365; EC 2.4.99.28, 3.4.16.4]
pbpC (XAC1148): bifunctional penicillin-binding protein 1C [K05367; EC 2.4.99.28]
mrdA (XAC0659): penicillin-binding protein 2 [K05515; EC 3.4.16.4]
ftsI (XAC0774): penicillin-binding protein 3 [K03587; EC 3.4.16.4]
dacC (XAC0664): penicillin-binding protein 6 [K07258; EC 3.4.16.4]
XAC1233: conserved hypothetical protein [K07260; EC 3.4.17.14]

Compounds on the reference map, across all species:
UDP-N-acetyl-alpha-D-glucosamine; D-Alanine; trans,trans-Farnesyl diphosphate; UDP-N-acetylmuramoyl-L-alanyl-D-glutamate; D-Alanyl-D-alanine; UDP-N-acetylmuramate; UDP-N-acetylmuramoyl-L-alanine; di-trans,poly-cis-Undecaprenyl diphosphate; UDP-N-acetyl-3-(1-carboxyvinyl)-D-glucosamine; UDPMurNAc(oyl-L-Ala-D-gamma-Glu-L-Lys-D-Ala-D-Ala); MurAc(oyl-L-Ala-D-gamma-Glu-L-Lys-D-Ala-D-Ala)-diphospho-undecaprenol; UDP-N-acetylmuramoyl-L-alanyl-gamma-D-glutamyl-meso-2,6-diaminopimelate; UDP-N-acetylmuramoyl-L-alanyl-D-glutamyl-6-carboxy-L-lysyl-D-alanyl-D-alanine; UDP-N-acetylmuramoyl-L-alanyl-gamma-D-glutamyl-L-lysine; Undecaprenyl-diphospho-N-acetylmuramoyl-(N-acetylglucosamine)-L-alanyl-gamma-D-glutamyl-L-lysyl-D-alanyl-D-alanine; Undecaprenyl-diphospho-N-acetylmuramoyl-(N-acetylglucosamine)-L-alanyl-D-isoglutaminyl-L-lysyl-D-alanyl-D-alanine; Undecaprenyl-diphospho-N-acetylmuramoyl-(N-acetylglucosamine)-L-alanyl-D-isoglutaminyl-L-lysyl-(glycyl)5-D-alanyl-D-alanine; Crosslinked peptidoglycan; Undecaprenyl-diphospho-N-acetylmuramoyl-L-alanyl-D-glutamyl-meso-2,6-diaminopimeloyl-D-alanyl-D-alanine; Undecaprenyl-diphospho-N-acetylmuramoyl-(N-acetylglucosamine)-L-alanyl-D-glutamyl-meso-2,6-diaminopimeloyl-D-alanyl-D-alanine; Undecaprenyl-diphospho-N-acetylmuramoyl-(N-acetylglucosamine)-L-alanyl-D-isoglutaminyl-L-lysyl-(glycyl)-D-alanyl-D-alanine; Undecaprenyl-diphospho-N-acetylmuramoyl-(N-acetylglucosamine)-L-alanyl-D-isoglutaminyl-L-lysyl-(glycyl)3-D-alanyl-D-alanine; Undecaprenyl-diphospho-N-acetylmuramoyl-(N-acetylglucosamine)-L-alanyl-gamma-D-glutamyl-L-lysyl-(L-alanyl-L-alanyl)-D-alanyl-D-alanine; Undecaprenyl-diphospho-N-acetylmuramoyl-(N-acetylglucosamine)-L-alanyl-gamma-D-glutamyl-L-lysyl-(L-alanyl)-D-alanyl-D-alanine; di-trans,poly-cis-Undecaprenyl phosphate; di-trans,poly-cis-Undecaprenol; UDP-N-acetyl-alpha-D-muramoyl-L-alanyl-L-glutamate

Related pathways:
D-Amino acid metabolism; Amino sugar and nucleotide sugar metabolism; Terpenoid backbone biosynthesis
